DNA replication in Halopseudomonas xinjiangensis

Class: Genetic information processing. Proteins placed by automatic annotation (unreviewed entries).

Member: ribonucleoside-diphosphate reductase (EC 1.17.4.1). Genes: SAMN05216421_1647 (A0A1H1SR96), SAMN05216421_1648 (A0A1H1SRH2)
  a 2'-deoxyribonucleoside 5'-diphosphate + [thioredoxin]-disulfide + H2O = a ribonucleoside 5'-diphosphate + [thioredoxin]-dithiol [RHEA:23252]
